Organism: Oryza sativa Kitaake
Source: MapMan bin assignment (PLAZA 5.0)

Genes assigned to this bin (2):
- OsKitaake01g157500
- OsKitaake05g043100

MapMan bin: Protein modification > cysteine disulfide formation > endoplasmic reticulum > protein disulfide isomerase (PDI-S)
Identifier: 18.12.1.6
Parent bin: Protein modification > cysteine disulfide formation > endoplasmic reticulum
